Organism: Salvia bowleyana
Source: MapMan bin assignment (PLAZA 5.0)

Component CAP-D2B (1):
SalBow2G2741

Component CAP-G2 (1):
SalBow3G2688

Component CAP-H2 (1):
SalBow5G0318

MapMan bin: Cell cycle organisation > mitosis and meiosis > chromatin condensation > condensin II complex
Identifier: 13.3.1.3
Parent bin: Cell cycle organisation > mitosis and meiosis > chromatin condensation
Child terms with annotated genes: Cell cycle organisation > mitosis and meiosis > chromatin condensation > condensin II complex > component CAP-D2B (1); Cell cycle organisation > mitosis and meiosis > chromatin condensation > condensin II complex > component CAP-G2 (1); Cell cycle organisation > mitosis and meiosis > chromatin condensation > condensin II complex > component CAP-H2 (1)
